Pathway: beta-Lactam resistance - Campylobacter lanienae
KEGG pathway clx01501
Organism: Campylobacter lanienae (Prokaryotes > Bacteria > Campylobacterota > Campylobacter)
The steps and any description are KEGG's general ones. This genome's genes are matched to them by orthology.
Class: Human Diseases > Drug resistance: antimicrobial

## Interactions and regulation (reference wiring, genes placed by orthology)
  Key: -> activation, -| inhibition, => induced expression, =| repressed expression, --- binding, -+- dissociation, ..> indirect effect, -/- lost interaction, ... state change.
  beta-Lactam antibiotics -| pbpA; mrdA; ftsI; the complex of cmeB + cmeA + cmeC

## Genes
  CLAN_0903: glycosyl hydrolase, family 3 [K01207; EC 3.2.1.52]
  cmeA (CLAN_1533): multidrug efflux system CmeABC, periplasmic fusion protein CmeA [K03585]
  cmeB (CLAN_1532): multidrug efflux system CmeABC, inner membrane drug transporter CmeB [K18138]
  cmeC (CLAN_1531): multidrug efflux system CmeABC, outer membrane lipoprotein CmeC [K18139]
  pbpA (CLAN_0413): penicillin-binding protein 1A [K05366; EC 2.4.99.28, 3.4.16.4]
  mrdA (CLAN_1043): penicillin-binding protein 2 [K05515; EC 3.4.16.4]
  ftsI (CLAN_0673): cell division protein FtsI / penicillin-binding protein [K03587; EC 3.4.16.4]
